Protein biosynthesis > organelle machinery > mitochondrial ribosome > large ribosomal subunit proteome > component mtRPL2-C-terminal
Cenchrus purpureus, MapMan bin assignment (PLAZA 5.0)

Identifier: 17.7.1.1.3
Parent bin: Protein biosynthesis > organelle machinery > mitochondrial ribosome > large ribosomal subunit proteome

Genes assigned to this bin (3):
- GWHGAORA008681
- GWHGAORA057588
- GWHGAORA028948
